Organism: Flavivirga eckloniae. Proteins placed by automatic annotation (unreviewed entries).

Sub-pathway: formate from pyruvate
Step 1 of 1: formate C-acetyltransferase (EC 2.3.1.54). Genes: pflB (C1H87_19440, A0A2K9PUM3)
  formate + acetyl-CoA = pyruvate + CoA [RHEA:11844]

Pathway: pyruvate fermentation (fermentation) in Flavivirga eckloniae.
